Dimethylallyl diphosphate biosynthesis in Brevundimonas basaltis

Class: Isoprenoid biosynthesis. Proteins placed by automatic annotation (unreviewed entries).

Sub-pathway: dimethylallyl diphosphate from (2E)-4-hydroxy-3-methylbutenyl diphosphate
Step 1 of 1: 4-hydroxy-3-methylbut-2-enyl diphosphate reductase (EC 1.17.7.4). Genes: ispH (HNQ67_002078, A0A7W8HZK0)
  dimethylallyl diphosphate + 2 oxidized [2Fe-2S]-[ferredoxin] + H2O = (2E)-4-hydroxy-3-methylbut-2-enyl diphosphate + 2 reduced [2Fe-2S]-[ferredoxin] + 2 H(+) [RHEA:24825]
  isopentenyl diphosphate + 2 oxidized [2Fe-2S]-[ferredoxin] + H2O = (2E)-4-hydroxy-3-methylbut-2-enyl diphosphate + 2 reduced [2Fe-2S]-[ferredoxin] + 2 H(+) [RHEA:24488]
